A KEGG organism pathway
Organism: Paucilactobacillus hokkaidonensis (Prokaryotes > Bacteria > Bacilli > Paucilactobacillus)
Genes are placed on KEGG's reference pathway by orthology. The organism may not use every step.
Only part of this genome's gene assignments is listed here.

Reactions:
- Enzyme N6-(dihydrolipoyl)lysine => Enzyme N6-(lipoyl)lysine. Enzyme N6-(dihydrolipoyl)lysine + NAD+ <=> Enzyme N6-(lipoyl)lysine + NADH + H+ (R07618, EC 1.8.1.4). Catalysed by dihydrolipoyl dehydrogenase: pdhD (LOOC260_113440).
- (2S,3S)-3-Hydroxy-2-methylbutanoyl-CoA <=> 2-Methylacetoacetyl-CoA. (2S,3S)-3-Hydroxy-2-methylbutanoyl-CoA + NAD+ <=> 2-Methylacetoacetyl-CoA + NADH + H+ (R04203, EC 1.1.1.35). Catalysed by 3-hydroxyacyl-CoA dehydrogenase: LOOC260_119260.
- Acetyl-CoA + Acetoacetyl-CoA => (S)-3-Hydroxy-3-methylglutaryl-CoA. (S)-3-Hydroxy-3-methylglutaryl-CoA + CoA <=> Acetyl-CoA + H2O + Acetoacetyl-CoA (R01978, EC 2.3.3.10). Catalysed by hydroxymethylglutaryl-CoA synthase: LOOC260_112180.
- (S)-3-Hydroxyisobutyrate <=> (S)-Methylmalonate semialdehyde. (S)-3-Hydroxyisobutyrate + NAD+ <=> (S)-Methylmalonate semialdehyde + NADH + H+ (R05066, EC 1.1.1.31). Catalysed by 3-hydroxyisobutyrate dehydrogenase: LOOC260_119680.

This pathway is Valine, leucine and isoleucine degradation - Paucilactobacillus hokkaidonensis.
KEGG pathway lho00280
Class: Metabolism > Amino acid metabolism
